Predicted complex AIFM3-NMT1
Organism: Homo sapiens
Complex Portal accession: CPX-15272

Components:
NMT1 (Glycylpeptide N-tetradecanoyltransferase 1, UniProt P30419)
AIFM3 (Apoptosis-inducing factor 3, UniProt Q96NN9)

PDB structures: 6sk8, 6skj, 6sjz, 6qrm, 6sk2, 5o9v, 6sk3
hu.MAP: huMAP3_00702.1
Evidence: automatically integrated combinatorial computational evidence used in automatic assertion (ECO:0007653)